Pathway: Sesquiterpenoid and triterpenoid biosynthesis - Aureliella helgolandensis
KEGG pathway ahel00909
Organism: Aureliella helgolandensis (Prokaryotes > Bacteria > Planctomycetota > Aureliella)
The steps and any description are KEGG's general ones. This genome's genes are matched to them by orthology.
Class: Metabolism > Metabolism of terpenoids and polyketides

Sesquiterpenoids (C15 terpenoids) are a group of terpenoids consisting of three isoprene units. They are derive from farnesyl diphosphate (FPP) and can be cyclized to produce various skeletal structures. Sesquiterpenoid biosynthesis begins with the loss of diphosphate from FPP under the action of sesquiterpene synthesis enzymes, generating an allylic cation that is highly susceptible to intramolecular attacks. Cyclization of the farnesyl cation may take place onto either of the remaining double bonds with the result that 6-, 10-, or 11-membered rings may be formed. Many sesquiterpenoids have been isolated from plants, fungi, marine organisms, and Streptomyces species. This map shows a few examples of acyclic and cyclic sesquiterpenoids.

## Reactions
- Squalene <=> Diploptene (R07322, EC 5.4.99.17). Catalysed by squalene-hopene/tetraprenyl-beta-curcumene cyclase: shc_1 (Q31a_22040), shc_2 (Q31a_46410), Q31a_45820.
- Squalene => Diplopterol. Squalene + H2O <=> Diplopterol (R07323, EC 4.2.1.129). Catalysed by squalene-hopene/tetraprenyl-beta-curcumene cyclase: shc_1, shc_2, Q31a_45820.
